Organism: Peribacillus deserti. Proteins placed by automatic annotation (unreviewed entries).

Sub-pathway: NH(3) and pyruvate from L-alanine
Step 1 of 1: alanine dehydrogenase (EC 1.4.1.1). Genes: ald (CUU66_15000, A0A2N5M429)
  L-alanine + NAD(+) + H2O = pyruvate + NH4(+) + NADH + H(+) [RHEA:18405]

Pathway: L-alanine degradation via dehydrogenase pathway (amino-acid degradation) in Peribacillus deserti.
